# Pavir.4KG313000 targets (part 8 of 16)

Organism: Panicum virgatum
Source: PlantRegMap

Genes with the motif in their promoter, continued:
Pavir.4NG068700, Pavir.5KG483200, Pavir.9NG246700, Pavir.2NG052400, Pavir.5NG069800, Pavir.8NG276500, Pavir.2KG118700, Pavir.7NG236300, Pavir.4NG283900, Pavir.3KG423100, Pavir.8KG277400, Pavir.7KG079000, Pavir.2NG635400, Pavir.5NG359500, Pavir.2KG188400, Pavir.3KG141800, Pavir.8NG077300, Pavir.3KG330100, Pavir.6NG200100, Pavir.4KG222500, Pavir.7KG255300, Pavir.3KG028400, Pavir.1KG331100, Pavir.6KG052600, Pavir.3KG502400,
Pavir.3KG270300, Pavir.3KG358900, Pavir.1KG159800, Pavir.5NG196300, Pavir.9NG743800, Pavir.1NG211800, Pavir.5KG264800, Pavir.2NG024600, Pavir.3NG317000, Pavir.8NG005800, Pavir.1KG419800, Pavir.2NG041600, Pavir.5NG114100, Pavir.J174900, Pavir.5NG113200, Pavir.5KG434900, Pavir.2NG309200, Pavir.2KG143800, Pavir.5KG328800, Pavir.9KG081700, Pavir.9KG048200, Pavir.9NG472300, Pavir.1NG393400, Pavir.1KG534600, Pavir.2NG087600,
Pavir.3KG578000, Pavir.3KG512500, Pavir.7NG415000, Pavir.7NG158500, Pavir.9KG547000, Pavir.7NG078800, Pavir.9KG010600, Pavir.9NG429300, Pavir.6KG017000, Pavir.5NG465200, Pavir.3KG340400, Pavir.4KG243300, Pavir.7KG299500, Pavir.9KG429800, Pavir.4KG212800, Pavir.6NG210300, Pavir.7KG378800, Pavir.9KG558000, Pavir.1KG418900, Pavir.5KG583400, Pavir.2NG210800, Pavir.7KG316500, Pavir.9KG508700, Pavir.9NG449500, Pavir.5NG002000,
Pavir.8NG041000, Pavir.9NG052200, Pavir.8KG226100, Pavir.9KG601200, Pavir.8NG074300, Pavir.J154700, Pavir.9NG722800, Pavir.6NG057800, Pavir.1NG050800, Pavir.1NG303700, Pavir.2NG495200, Pavir.1KG121400, Pavir.9NG134500, Pavir.4NG298300, Pavir.5NG042300, Pavir.4KG329600, Pavir.2KG373800, Pavir.5KG751600, Pavir.2KG105500, Pavir.9NG029600, Pavir.4KG369600, Pavir.9KG182800, Pavir.8KG141400, Pavir.4KG407900, Pavir.5NG183500,
Pavir.J613800, Pavir.3KG169000, Pavir.3KG366500, Pavir.8KG026700, Pavir.7KG362400, Pavir.7KG084700, Pavir.J301700, Pavir.5KG258800, Pavir.2KG266200, Pavir.4NG211700, Pavir.2KG144100, Pavir.1NG533400, Pavir.9NG719400, Pavir.5NG068400, Pavir.J181000, Pavir.9NG624200, Pavir.3KG492100, Pavir.1NG503200, Pavir.4KG264000, Pavir.9KG336100, Pavir.1KG110500, Pavir.2KG357300, Pavir.4KG170100, Pavir.6KG327700, Pavir.8KG281500,
Pavir.5NG647000, Pavir.2NG041000, Pavir.2NG488300, Pavir.4KG179100, Pavir.7NG102300, Pavir.8NG121500, Pavir.1KG059900, Pavir.8KG289600, Pavir.5NG537700, Pavir.J655400, Pavir.3NG300400, Pavir.9KG559800, Pavir.J111300, Pavir.2NG118700, Pavir.8NG116100, Pavir.8NG346900, Pavir.9NG440000, Pavir.4NG064700, Pavir.7NG323500, Pavir.7NG221100, Pavir.9KG340200, Pavir.5NG554000, Pavir.9NG519400, Pavir.6NG246600, Pavir.7KG416800,
Pavir.2NG204400, Pavir.J709000, Pavir.4KG143400, Pavir.8KG220300, Pavir.2KG208400, Pavir.2NG161000, Pavir.5KG063200, Pavir.3NG051300, Pavir.9NG155100, Pavir.6KG306900, Pavir.1KG462700, Pavir.5KG001600, Pavir.3KG509700, Pavir.6NG168200, Pavir.5KG731200, Pavir.3KG539400, Pavir.4NG258800, Pavir.J674700, Pavir.4KG210000, Pavir.9KG361600, Pavir.1KG049400, Pavir.2KG267800, Pavir.1KG189300, Pavir.J025400, Pavir.4NG314000,
Pavir.1NG252800, Pavir.J603400, Pavir.1NG361200, Pavir.7KG289000, Pavir.4KG398100, Pavir.J227900, Pavir.5KG756500, Pavir.5KG751300, Pavir.8NG292500, Pavir.9NG236600, Pavir.2NG338900, Pavir.9NG853300, Pavir.9KG633900, Pavir.2NG415500, Pavir.4NG155400, Pavir.8NG353300, Pavir.9KG600200, Pavir.J064700, Pavir.1NG125000, Pavir.2NG471500, Pavir.5KG371400, Pavir.9NG139600, Pavir.7KG382600, Pavir.5KG682800, Pavir.J777400,
Pavir.2KG514400, Pavir.J456200, Pavir.9NG158000, Pavir.1NG038400, Pavir.9NG819700, Pavir.2NG084000, Pavir.9KG393000, Pavir.7KG304100, Pavir.5KG370100, Pavir.9KG594600, Pavir.3KG529800, Pavir.6NG158600, Pavir.2NG467600, Pavir.5KG761800, Pavir.4NG083000, Pavir.8KG017000, Pavir.9KG406100, Pavir.8KG368000, Pavir.3KG021100, Pavir.2NG614500, Pavir.8KG186700, Pavir.5NG606200, Pavir.5KG300000, Pavir.5KG698700, Pavir.7KG397500,
Pavir.6NG276500, Pavir.1NG268100, Pavir.6KG369400, Pavir.3NG013000, Pavir.9KG208200, Pavir.2NG620500, Pavir.5KG591500, Pavir.6NG050900, Pavir.7KG407300, Pavir.7NG414300, Pavir.2KG058100, Pavir.7KG094100, Pavir.9KG031900, Pavir.5KG162500, Pavir.1NG417700, Pavir.9KG024400, Pavir.5KG364000, Pavir.3NG020500, Pavir.7NG397700, Pavir.5KG023100, Pavir.3KG053600, Pavir.9KG339200, Pavir.1NG406200, Pavir.2NG294400, Pavir.7KG065600,
Pavir.9KG033800, Pavir.4NG064600, Pavir.2KG080500, Pavir.1NG202300, Pavir.2KG130500, Pavir.8KG385000, Pavir.J648500, Pavir.3NG081200, Pavir.9KG653900, Pavir.1KG121500, Pavir.2KG046900, Pavir.5KG125200, Pavir.2NG201200, Pavir.6NG182100, Pavir.5KG195200, Pavir.J167200, Pavir.J467100, Pavir.9KG371500, Pavir.9KG289100, Pavir.5NG415500, Pavir.7NG125300, Pavir.9NG626200, Pavir.1NG091900, Pavir.5KG663000, Pavir.9KG034500,
Pavir.3KG076400, Pavir.1KG440200, Pavir.2KG190600, Pavir.9NG261900, Pavir.6KG251300, Pavir.6NG314400, Pavir.2NG525300, Pavir.J106200, Pavir.2KG406700, Pavir.9NG839300, Pavir.9NG637300, Pavir.7NG191400, Pavir.2KG271700, Pavir.5NG447400, Pavir.8KG086000, Pavir.1KG353000, Pavir.8KG033100, Pavir.6NG226600, Pavir.6NG288400, Pavir.3KG195000, Pavir.8KG393300, Pavir.1KG357800, Pavir.6NG018900, Pavir.2KG166500, Pavir.8KG070100,
Pavir.J650800, Pavir.5NG083600, Pavir.2NG074100, Pavir.2NG422000, Pavir.1NG266000, Pavir.9NG822400, Pavir.2NG476200, Pavir.8NG327100, Pavir.9NG276400, Pavir.1NG424000, Pavir.J400700, Pavir.9KG395800, Pavir.3NG175100, Pavir.7NG180100, Pavir.2NG613600, Pavir.2NG128500, Pavir.5KG723600, Pavir.4NG206300, Pavir.9NG801900, Pavir.7KG202700, Pavir.2NG007500, Pavir.5NG505400, Pavir.2NG092700, Pavir.3KG374500, Pavir.1NG321600,
Pavir.1NG100000, Pavir.7KG226100, Pavir.8KG256300, Pavir.1NG463800, Pavir.6NG129600, Pavir.J439100, Pavir.9NG036200, Pavir.7NG374500, Pavir.4KG368700, Pavir.5NG058200, Pavir.4NG157600, Pavir.J305500, Pavir.4KG261500, Pavir.2KG147900, Pavir.2NG486000, Pavir.5NG353200, Pavir.9NG233500, Pavir.3KG073000, Pavir.6NG144600, Pavir.1NG351200, Pavir.8NG079000, Pavir.8KG382000, Pavir.7KG176900, Pavir.4KG056700, Pavir.2NG648700,
Pavir.2KG418700, Pavir.1KG264800, Pavir.9NG411200, Pavir.6KG282700, Pavir.7NG223400, Pavir.6NG328400, Pavir.6KG247400, Pavir.7KG235900, Pavir.5KG737000, Pavir.5NG633000, Pavir.J364500, Pavir.6KG005200, Pavir.2NG581700, Pavir.5KG150800, Pavir.7NG125500, Pavir.5KG336100, Pavir.3KG003300, Pavir.9NG741800, Pavir.5KG248800, Pavir.9KG034000, Pavir.3NG243900, Pavir.7NG223000, Pavir.9KG315600, Pavir.9NG070700, Pavir.8NG051400,
Pavir.6KG118600, Pavir.2NG200500, Pavir.6KG092900, Pavir.1NG348500, Pavir.6NG333000, Pavir.4KG079600, Pavir.9NG208000, Pavir.J273300, Pavir.4KG356500, Pavir.2KG198200, Pavir.5NG589200, Pavir.6KG064200, Pavir.8NG135300, Pavir.7KG019700, Pavir.3KG567600, Pavir.6KG160100, Pavir.2KG473800, Pavir.5NG297100, Pavir.6NG124800, Pavir.9NG721700, Pavir.6KG410900, Pavir.2NG175500, Pavir.6KG022900, Pavir.2KG300000, Pavir.J342900,
Pavir.5KG068600, Pavir.5KG666300, Pavir.6NG033400, Pavir.1KG116500, Pavir.4NG122000, Pavir.6KG256400, Pavir.9NG154800, Pavir.1NG132200, Pavir.6NG004400, Pavir.J284500, Pavir.6NG020100, Pavir.9NG297100, Pavir.4NG019800, Pavir.8KG274900, Pavir.7NG047600, Pavir.6KG295000, Pavir.3KG034900, Pavir.2KG192100, Pavir.4KG273900, Pavir.9KG329000, Pavir.7NG121600, Pavir.3NG043600, Pavir.6NG216300, Pavir.7KG283500, Pavir.J615900,
Pavir.5KG247700, Pavir.9NG555800, Pavir.8NG270500, Pavir.2KG094700, Pavir.4KG095800, Pavir.6NG143300, Pavir.8NG243500, Pavir.8KG148200, Pavir.9KG042000, Pavir.1KG027700, Pavir.5NG636800, Pavir.1KG160600, Pavir.3NG158600, Pavir.1NG041600, Pavir.5NG220300, Pavir.J480500, Pavir.4KG234700, Pavir.J638000, Pavir.9KG342300, Pavir.6NG298700, Pavir.9NG511300, Pavir.8KG062300, Pavir.7NG308100, Pavir.2NG188800, Pavir.5KG738500,
Pavir.2NG241300, Pavir.2NG569100, Pavir.1NG491100, Pavir.5KG484300, Pavir.6NG349400, Pavir.8NG119000, Pavir.7KG422400, Pavir.5KG777200, Pavir.2NG424800, Pavir.8KG317900, Pavir.6KG362400, Pavir.6NG218300, Pavir.3KG324000, Pavir.7KG045900, Pavir.3KG461800, Pavir.7KG336000, Pavir.1KG317100, Pavir.J080700, Pavir.J774900, Pavir.1KG413200, Pavir.1NG028600, Pavir.2NG054600, Pavir.9NG725400, Pavir.8KG028100, Pavir.9KG532000,
Pavir.8KG377700, Pavir.3KG409100, Pavir.9KG337800, Pavir.6NG299200, Pavir.5KG069600, Pavir.8NG173700, Pavir.4KG025500, Pavir.5NG318100, Pavir.6NG094700, Pavir.5NG412400, Pavir.7KG282500, Pavir.J332700, Pavir.4KG279100, Pavir.1KG430600, Pavir.5KG724400, Pavir.3KG558700, Pavir.1NG555200, Pavir.8KG078100, Pavir.1KG274900, Pavir.8KG173300, Pavir.9KG023800, Pavir.6NG011800, Pavir.1KG350500, Pavir.9KG171300, Pavir.8KG198100,
Pavir.5NG627400, Pavir.9KG616900, Pavir.5NG586000, Pavir.9NG223400, Pavir.5NG030100, Pavir.3KG182300, Pavir.5KG016600, Pavir.4NG170500, Pavir.1KG407900, Pavir.7KG035500, Pavir.8KG345900, Pavir.5KG439800, Pavir.9KG637300, Pavir.9KG148000, Pavir.8KG150600, Pavir.2NG571400, Pavir.6NG365000, Pavir.5NG203000, Pavir.4KG309100, Pavir.9NG230400, Pavir.6KG376700, Pavir.8KG035200, Pavir.7KG036800, Pavir.4NG277900, Pavir.1NG445500,
Pavir.9NG139000, Pavir.1NG097500, Pavir.6KG131700, Pavir.2NG283800, Pavir.2KG219800, Pavir.7NG292600, Pavir.1KG497600, Pavir.9KG545500, Pavir.1KG369700, Pavir.6NG178700, Pavir.2KG209400, Pavir.5KG489600, Pavir.2NG507300, Pavir.J708300, Pavir.9KG569400, Pavir.J267000, Pavir.2NG032100, Pavir.7NG085900, Pavir.9NG673300, Pavir.5NG290700, Pavir.J675400, Pavir.3KG514300, Pavir.7KG314200, Pavir.9KG416100, Pavir.5NG020500,
Pavir.7NG219200, Pavir.2NG434400, Pavir.1NG430300, Pavir.2KG213100, Pavir.9KG126400, Pavir.8NG280200, Pavir.J566100, Pavir.8NG283000, Pavir.9NG482800, Pavir.J048600, Pavir.8NG038400, Pavir.1KG101200, Pavir.9NG180600, Pavir.8NG158900, Pavir.5NG591400, Pavir.5KG037700, Pavir.2KG494600, Pavir.9KG533600, Pavir.9NG678700, Pavir.1KG109100, Pavir.4NG309800, Pavir.5NG472100, Pavir.4KG084000, Pavir.9NG486300, Pavir.9NG567300,
Pavir.5NG642300, Pavir.6KG291900, Pavir.5NG150100, Pavir.3KG027800, Pavir.5KG563500, Pavir.4NG163800, Pavir.8KG265200, Pavir.J599700, Pavir.3KG082400, Pavir.2KG288600, Pavir.3KG076200, Pavir.8NG294800, Pavir.8NG229600, Pavir.7KG259400, Pavir.7KG008700, Pavir.2NG270800, Pavir.4KG144600, Pavir.1NG118700, Pavir.1NG052700, Pavir.3KG316300, Pavir.1KG558900, Pavir.5NG083200, Pavir.3NG094900, Pavir.8KG312000, Pavir.4KG355700,
Pavir.1NG056200, Pavir.9NG517000, Pavir.7KG041600, Pavir.9NG054200, Pavir.4KG405600, Pavir.8KG134800, Pavir.9KG525000, Pavir.7NG383000, Pavir.8NG095500, Pavir.5KG140700, Pavir.3NG253100, Pavir.9NG821500, Pavir.5NG537600, Pavir.J205700, Pavir.9NG475700, Pavir.5KG539900, Pavir.1NG480800, Pavir.4NG236300, Pavir.6NG206000, Pavir.8KG018700, Pavir.3KG326800, Pavir.7KG082600, Pavir.6KG370100, Pavir.J299700, Pavir.2NG492500,
Pavir.9NG208200, Pavir.6NG342000, Pavir.5KG569800, Pavir.6NG208100, Pavir.5KG311400, Pavir.7KG323300, Pavir.3NG282100, Pavir.7NG268500, Pavir.4NG052600, Pavir.2KG041000, Pavir.2NG605200, Pavir.J331300, Pavir.8KG089800, Pavir.9NG453600, Pavir.9NG848000, Pavir.4NG212300, Pavir.2KG499700, Pavir.6KG242700, Pavir.1NG167100, Pavir.1KG177000, Pavir.7KG165200, Pavir.7NG400900, Pavir.1KG409300, Pavir.1NG289100, Pavir.7NG055100,
Pavir.6NG360800, Pavir.2KG202900, Pavir.6NG358700, Pavir.9NG724400, Pavir.3KG186000, Pavir.1KG400100, Pavir.6NG198900, Pavir.9NG568900, Pavir.3KG164200, Pavir.J753400, Pavir.1NG122700, Pavir.6KG264100, Pavir.9KG103100, Pavir.5KG127400, Pavir.3NG195600, Pavir.2NG316800, Pavir.J713400, Pavir.3NG296100, Pavir.7NG392300, Pavir.1KG433500, Pavir.7NG155900, Pavir.1NG291500, Pavir.5NG475300, Pavir.1NG096200, Pavir.8NG043200,
Pavir.6NG300000, Pavir.5NG484500, Pavir.4NG180600, Pavir.7KG151200, Pavir.1NG126800, Pavir.4NG257300, Pavir.9KG118000, Pavir.J781900, Pavir.4NG154700, Pavir.1NG465900, Pavir.6KG275600, Pavir.5KG590200, Pavir.5NG496800, Pavir.1KG202000, Pavir.5KG005800, Pavir.J275800, Pavir.3KG341000, Pavir.9KG021000, Pavir.3KG421900, Pavir.9KG621800, Pavir.2KG342800, Pavir.7KG126700, Pavir.3KG459700, Pavir.9KG047000, Pavir.9NG819500,
Pavir.J698200, Pavir.5KG550400, Pavir.3NG060100, Pavir.8NG287900, Pavir.6KG073800, Pavir.7KG412100, Pavir.2KG048600, Pavir.3KG041600, Pavir.J654200, Pavir.5NG542000, Pavir.8NG027300, Pavir.9KG316500, Pavir.J591400, Pavir.8NG246700, Pavir.J377400, Pavir.9KG148100, Pavir.1NG171400, Pavir.8KG006800, Pavir.4KG251300, Pavir.6NG255500, Pavir.9NG536000, Pavir.9NG043600, Pavir.4NG156200, Pavir.1KG182800, Pavir.2KG338600,
Pavir.5KG489500, Pavir.J165000, Pavir.J519500, Pavir.J175100, Pavir.3KG047400, Pavir.6KG412500, Pavir.5NG375400, Pavir.3NG280200, Pavir.9NG495100, Pavir.3NG259800, Pavir.8KG352700, Pavir.8KG082700, Pavir.1NG265200, Pavir.9KG629300, Pavir.9NG056100, Pavir.5NG015900, Pavir.7KG201600, Pavir.9KG357500, Pavir.2NG330000, Pavir.5KG421400, Pavir.8KG390500, Pavir.3NG203700, Pavir.7KG222000, Pavir.9NG756100, Pavir.6KG159300,
Pavir.4KG372000, Pavir.9KG064200, Pavir.5NG105000, Pavir.2NG418000, Pavir.3KG164600, Pavir.4NG041600, Pavir.4NG268200, Pavir.5KG262800, Pavir.6KG249400, Pavir.1KG260400, Pavir.7NG179900, Pavir.9KG268600, Pavir.5NG461300, Pavir.4NG237900, Pavir.8KG126400, Pavir.8KG003300, Pavir.9KG630300, Pavir.6KG351800, Pavir.5NG610000, Pavir.1NG224600, Pavir.1NG113500, Pavir.5KG477300, Pavir.5NG342100, Pavir.6KG256900, Pavir.J391500,
Pavir.4NG130100, Pavir.4KG242900, Pavir.7KG334900, Pavir.5NG274600, Pavir.9KG618900, Pavir.1KG308000, Pavir.6KG045400, Pavir.4KG026900, Pavir.6NG099800, Pavir.9NG635300, Pavir.2NG054700, Pavir.1NG421100, Pavir.9NG333100, Pavir.9NG727200, Pavir.4KG215700, Pavir.3NG247800, Pavir.8KG159200, Pavir.7KG215200, Pavir.6NG176700, Pavir.8KG311000, Pavir.2NG236900, Pavir.4KG214300, Pavir.9NG026400, Pavir.6NG318500, Pavir.2NG218100,
Pavir.7KG404900, Pavir.3NG298600, Pavir.3NG306000, Pavir.5KG637200, Pavir.3KG447200, Pavir.5KG593900, Pavir.J237400, Pavir.8NG019000, Pavir.5NG367600, Pavir.6NG007600, Pavir.9KG442900, Pavir.J091000, Pavir.9NG842600, Pavir.8NG092300, Pavir.1KG224400, Pavir.1KG125300, Pavir.8KG260900, Pavir.3NG034800, Pavir.8NG011700, Pavir.2KG328500, Pavir.1NG281900, Pavir.4KG403600, Pavir.5KG743200, Pavir.3KG523200, Pavir.J723800,
Pavir.9NG075700, Pavir.5KG405200, Pavir.5NG346700, Pavir.J684500, Pavir.2KG306800, Pavir.1KG187300, Pavir.1KG093200, Pavir.2KG415900, Pavir.5NG096500, Pavir.1NG291600, Pavir.7NG189800, Pavir.1KG312100, Pavir.3NG280300, Pavir.2KG137100, Pavir.8NG306600, Pavir.2NG468200, Pavir.8NG180400, Pavir.4NG155100, Pavir.J336600, Pavir.1KG217000, Pavir.2NG234400, Pavir.4KG267900, Pavir.2NG120800, Pavir.2KG445100, Pavir.4NG183200,
Pavir.8NG208300, Pavir.8NG331700, Pavir.9NG061000, Pavir.5NG423600, Pavir.J473000, Pavir.6KG128300, Pavir.7NG225900, Pavir.6KG293000, Pavir.4KG031400, Pavir.1NG529400, Pavir.6KG209400, Pavir.9NG639100, Pavir.7KG006200, Pavir.1NG545600, Pavir.7NG312700, Pavir.7KG059600, Pavir.9NG823500, Pavir.7NG058400, Pavir.2NG159600, Pavir.J494800, Pavir.J363400, Pavir.9KG011900, Pavir.8NG022900, Pavir.5KG074100, Pavir.5NG349700,
Pavir.8KG051000, Pavir.5NG165000, Pavir.7NG350200, Pavir.7NG386000, Pavir.1KG267400, Pavir.9KG221200, Pavir.4KG194200, Pavir.9NG229500, Pavir.1NG083400, Pavir.5NG262200, Pavir.1KG165700, Pavir.7NG056500, Pavir.5KG580000, Pavir.1KG501500, Pavir.4NG193600, Pavir.7KG102400, Pavir.6NG188700, Pavir.9NG395600, Pavir.J358500, Pavir.6NG090200, Pavir.1NG082100, Pavir.J192700, Pavir.1NG287300, Pavir.3KG557300, Pavir.9NG335000,
Pavir.2NG195300, Pavir.1KG246800, Pavir.2KG452900, Pavir.J773600, Pavir.4KG021900, Pavir.9NG793000, Pavir.5NG104500, Pavir.2NG096000, Pavir.7NG023800, Pavir.5KG570500, Pavir.9NG461100, Pavir.9KG288800, Pavir.6NG241300, Pavir.5KG233900, Pavir.2KG562100, Pavir.6KG372100, Pavir.7NG284600, Pavir.5KG472500, Pavir.2NG380900, Pavir.1KG051600, Pavir.4KG288700, Pavir.9NG656300, Pavir.5NG005900, Pavir.9NG200900, Pavir.9KG060100,
Pavir.5NG066400, Pavir.3KG247600, Pavir.3KG144400, Pavir.1NG451600, Pavir.6KG343600, Pavir.4KG008700, Pavir.7KG123300, Pavir.9NG310100, Pavir.8NG172800, Pavir.9KG224400, Pavir.1KG471000, Pavir.2NG350900, Pavir.5KG478800, Pavir.9NG427600, Pavir.9NG526400, Pavir.9NG544400, Pavir.6KG019900, Pavir.9KG213200, Pavir.9KG191400, Pavir.1NG396200, Pavir.7KG435400, Pavir.5NG577800, Pavir.5NG583200, Pavir.8NG220600, Pavir.2KG097500,
Pavir.7KG177500, Pavir.2KG292400, Pavir.J707900, Pavir.J479300, Pavir.9KG087400, Pavir.4NG315100, Pavir.4NG020300, Pavir.8NG212900, Pavir.7NG015000, Pavir.J403100, Pavir.1KG363600, Pavir.2KG318300, Pavir.8NG111000, Pavir.5KG649700, Pavir.5NG644100, Pavir.3NG035500, Pavir.1NG306600, Pavir.2KG328600, Pavir.2KG405200, Pavir.2KG045900, Pavir.1KG201500, Pavir.2KG049500, Pavir.7KG224900, Pavir.2KG559300, Pavir.3KG024800,
Pavir.3KG356100, Pavir.6KG016600, Pavir.9KG560500, Pavir.3KG324100, Pavir.9KG190600, Pavir.1NG186900, Pavir.9KG002800, Pavir.5KG219200, Pavir.9NG035000, Pavir.3KG133400, Pavir.6KG235600, Pavir.8KG048700, Pavir.2KG489900, Pavir.7NG362700, Pavir.1KG495000, Pavir.J141700, Pavir.J509100, Pavir.9KG466600, Pavir.9KG585000, Pavir.4KG337000, Pavir.6KG132700, Pavir.8KG055800, Pavir.1KG139600, Pavir.6NG283200, Pavir.6KG261500,
Pavir.6KG331000, Pavir.6KG225500, Pavir.6NG104800, Pavir.9KG420600, Pavir.2NG140800, Pavir.2KG293000, Pavir.1KG350800, Pavir.J588500, Pavir.J297200, Pavir.J731600, Pavir.9KG644900, Pavir.1KG120500, Pavir.8NG260500, Pavir.2KG394100, Pavir.9NG785500, Pavir.7KG288100, Pavir.9NG236700, Pavir.5KG713800, Pavir.3NG149900, Pavir.9NG685700, Pavir.5KG154600, Pavir.4NG170700, Pavir.5NG440700, Pavir.5KG679600, Pavir.4KG208300,
Pavir.1KG375400, Pavir.1NG221500, Pavir.1NG365800, Pavir.9KG619600, Pavir.1NG028800, Pavir.9KG428400, Pavir.9KG542400, Pavir.2KG120300, Pavir.5KG642000, Pavir.4KG006400, Pavir.9NG776200, Pavir.8NG311900, Pavir.4KG168600, Pavir.2KG077500, Pavir.8KG093600, Pavir.2NG455200, Pavir.2KG512600, Pavir.1KG420400, Pavir.1KG409200, Pavir.7KG049200, Pavir.1KG234100, Pavir.2NG579200, Pavir.3KG058200, Pavir.5KG263600, Pavir.7KG412900,
Pavir.9KG158100, Pavir.2KG066400, Pavir.4KG036800, Pavir.9KG397400, Pavir.3NG055700, Pavir.1KG133600, Pavir.6NG034200, Pavir.6KG268600, Pavir.3KG394800, Pavir.1KG427000, Pavir.5KG418500, Pavir.8KG378200, Pavir.9NG376800, Pavir.9KG223000, Pavir.9NG705800, Pavir.7KG142600, Pavir.7NG100200, Pavir.8NG037600, Pavir.8NG288800, Pavir.J635300, Pavir.J198100, Pavir.4KG178900, Pavir.5NG399100, Pavir.4KG343600, Pavir.J152700,
Pavir.5KG573200, Pavir.2KG378400, Pavir.J434000, Pavir.2KG137900, Pavir.9NG087100, Pavir.9NG498300, Pavir.1KG547000, Pavir.5KG118800, Pavir.8NG333800, Pavir.2NG253000, Pavir.7KG101800, Pavir.1KG197300, Pavir.9KG626800, Pavir.2NG399400, Pavir.3NG125600, Pavir.2NG191800, Pavir.9NG854100, Pavir.2NG279600, Pavir.2KG339500, Pavir.5KG514900, Pavir.3NG120100, Pavir.5NG316800, Pavir.5KG191500, Pavir.1NG507900, Pavir.9NG283900,
Pavir.J552400, Pavir.7KG037600, Pavir.6NG353100, Pavir.1NG012100, Pavir.4NG095100, Pavir.9KG099000, Pavir.4KG268600, Pavir.7KG046700, Pavir.1KG510900, Pavir.9KG351200, Pavir.8KG359600, Pavir.2KG524300, Pavir.7NG067800, Pavir.2KG138200, Pavir.7NG415500, Pavir.3KG456500, Pavir.4KG280200, Pavir.7KG047200, Pavir.2NG550000, Pavir.2KG084400, Pavir.J427900, Pavir.3KG059100, Pavir.9NG688800, Pavir.8KG070400, Pavir.6KG317500,
Pavir.J468900, Pavir.8NG166000, Pavir.J780400, Pavir.8KG235200, Pavir.9NG050200, Pavir.J160400, Pavir.9KG089400, Pavir.3NG326300, Pavir.9NG601400, Pavir.8KG322300, Pavir.3KG066200, Pavir.4NG011300, Pavir.7NG416700, Pavir.2NG194100, Pavir.9NG014700, Pavir.2KG096300, Pavir.1NG028700, Pavir.J529700, Pavir.7NG335600, Pavir.4NG275500, Pavir.7NG420400, Pavir.7NG438900, Pavir.6KG170900, Pavir.9NG764100, Pavir.5KG684700,
Pavir.3KG225300, Pavir.7NG259500, Pavir.9KG216900, Pavir.4NG321600, Pavir.4NG307200, Pavir.1NG147000, Pavir.9NG079300, Pavir.4KG339700, Pavir.5NG513900, Pavir.3NG134200, Pavir.3KG457200, Pavir.3NG249100, Pavir.8NG066900, Pavir.9KG321400, Pavir.4NG029000, Pavir.1KG367200, Pavir.5KG628100, Pavir.9NG567900, Pavir.9NG676000, Pavir.5NG487800, Pavir.2NG580100, Pavir.5KG223800, Pavir.7KG024900, Pavir.2KG390400, Pavir.7NG368200,
Pavir.5KG756400, Pavir.8NG343900, Pavir.9KG269200, Pavir.9NG621100, Pavir.9NG207000, Pavir.1KG059000, Pavir.3KG375000, Pavir.3NG035100, Pavir.3KG101100, Pavir.2KG447400, Pavir.2KG542000, Pavir.9NG021700, Pavir.7NG365000, Pavir.1NG154500, Pavir.7KG162000, Pavir.7NG193400, Pavir.8NG225300, Pavir.9KG091400, Pavir.7NG214000, Pavir.1KG362400, Pavir.3KG428400, Pavir.6NG147500, Pavir.5KG258200, Pavir.4KG190600, Pavir.4NG174400,
Pavir.8NG228700, Pavir.6NG202600, Pavir.4NG158600, Pavir.3KG227800, Pavir.3NG328300, Pavir.9KG111900, Pavir.2KG449900, Pavir.5NG491100, Pavir.3NG021800, Pavir.4NG082100, Pavir.4NG321000, Pavir.6KG369900, Pavir.5KG654600, Pavir.2KG034600, Pavir.2NG182700, Pavir.2NG119200, Pavir.9NG445800, Pavir.5KG403000, Pavir.8NG112100, Pavir.2KG103800, Pavir.7KG014700, Pavir.6KG131800, Pavir.7NG383100, Pavir.4NG056600, Pavir.7KG420900,
Pavir.1KG517700, Pavir.5NG222100, Pavir.J263100, Pavir.2KG251700, Pavir.8KG076200, Pavir.2NG630000, Pavir.J384000, Pavir.7NG147700, Pavir.7KG049500, Pavir.1KG505800, Pavir.1KG038800, Pavir.8KG354600, Pavir.2KG573100, Pavir.6KG231000, Pavir.1NG113000, Pavir.3NG291800, Pavir.5NG435100, Pavir.5KG402800, Pavir.4KG294600, Pavir.3KG289800, Pavir.6KG280700, Pavir.7KG373700, Pavir.2NG592100, Pavir.6NG155900, Pavir.2NG599400,
Pavir.5NG570600, Pavir.6KG102600, Pavir.3KG276500, Pavir.5NG021400, Pavir.4KG358700, Pavir.1KG338200, Pavir.3KG226500, Pavir.1NG279700, Pavir.6KG043100, Pavir.3KG039100, Pavir.8NG330200, Pavir.6NG050800, Pavir.3NG123000, Pavir.5KG098400, Pavir.2NG061700, Pavir.3NG270600, Pavir.5KG068800, Pavir.7KG239100, Pavir.9NG161400, Pavir.2KG352200, Pavir.1KG523000, Pavir.4NG285600, Pavir.3KG145200, Pavir.5NG233300, Pavir.1KG408400,
Pavir.4KG361700, Pavir.6KG087300, Pavir.8NG175700, Pavir.7NG237600, Pavir.1NG022200, Pavir.5KG097500, Pavir.2KG126200, Pavir.6KG395800, Pavir.9KG652600, Pavir.9KG469700, Pavir.3NG060200, Pavir.2KG456600, Pavir.5KG628500, Pavir.1NG565300, Pavir.5KG549300, Pavir.7NG024800, Pavir.8NG004000, Pavir.9KG420500, Pavir.5KG498000, Pavir.2KG214100, Pavir.5NG212000, Pavir.3KG039000, Pavir.3NG022000, Pavir.5KG118500, Pavir.1KG377200,
Pavir.6KG257500, Pavir.3NG133000, Pavir.5NG095700, Pavir.7NG219000, Pavir.5KG031300, Pavir.7KG350200, Pavir.9KG371000, Pavir.4KG229600, Pavir.5KG399900, Pavir.8KG331200, Pavir.3KG487600, Pavir.J244100, Pavir.5NG325100, Pavir.8KG352800, Pavir.8KG392100, Pavir.9KG160200, Pavir.J460900, Pavir.2NG187000, Pavir.5KG008700, Pavir.4KG132100, Pavir.5KG770200, Pavir.3NG068900, Pavir.8KG350700, Pavir.8NG167300, Pavir.J288000,
Pavir.2NG222000, Pavir.5NG191000, Pavir.5NG324200, Pavir.5NG033200, Pavir.5KG071100, Pavir.8KG282500, Pavir.5KG241700, Pavir.1KG062600, Pavir.2NG275600, Pavir.9NG727800, Pavir.5KG412500, Pavir.J224800, Pavir.7NG289200, Pavir.7NG420900, Pavir.9KG017300, Pavir.5NG417500, Pavir.7KG398800, Pavir.2NG036500, Pavir.2NG040200, Pavir.5KG604100, Pavir.9NG185200, Pavir.1KG429400, Pavir.4KG315000, Pavir.7NG446800, Pavir.8KG223500,
Pavir.2NG529200, Pavir.9NG008900, Pavir.5KG330200, Pavir.9NG448500, Pavir.5KG101400, Pavir.J790300, Pavir.9KG277100, Pavir.2NG039300, Pavir.5NG117400, Pavir.3NG001600, Pavir.8KG017400, Pavir.9KG544300, Pavir.4NG246200, Pavir.1NG522000, Pavir.9KG632700, Pavir.7NG421400, Pavir.4NG017300, Pavir.1NG554200, Pavir.4NG223400, Pavir.2NG583500, Pavir.6NG179200, Pavir.6KG156400, Pavir.1NG406700, Pavir.8KG051800, Pavir.5KG209100,
Pavir.1KG197200, Pavir.J273200, Pavir.1NG312500, Pavir.1KG396300, Pavir.5KG545800, Pavir.3KG326200, Pavir.7NG047400, Pavir.2KG203700, Pavir.8NG180500, Pavir.4NG059400, Pavir.1NG440800, Pavir.5KG636800, Pavir.9KG573000, Pavir.5NG294000, Pavir.6NG223100, Pavir.4KG314400, Pavir.3KG169800, Pavir.7KG111400, Pavir.5NG100600, Pavir.1NG512400, Pavir.J383800, Pavir.5KG299800, Pavir.5NG314500, Pavir.9NG395300, Pavir.7NG270700,
Pavir.3NG206000, Pavir.4NG000300, Pavir.7NG177400, Pavir.9NG020300, Pavir.J412600, Pavir.1NG128200, Pavir.5NG047800, Pavir.5NG164100, Pavir.3KG353500, Pavir.2KG551200, Pavir.2NG286700, Pavir.1NG382200, Pavir.9NG127700, Pavir.3KG398700, Pavir.6KG115600, Pavir.7NG139600, Pavir.3NG118700, Pavir.3KG266600, Pavir.5KG735100, Pavir.9KG478100, Pavir.2NG215100, Pavir.5NG593600, Pavir.7NG398000, Pavir.2NG230500, Pavir.1NG088700,
Pavir.5KG442400, Pavir.3KG460200, Pavir.3NG316200, Pavir.6NG241600, Pavir.9NG536100, Pavir.8KG282900, Pavir.1KG176300, Pavir.6NG351000, Pavir.1NG315800, Pavir.3KG088100, Pavir.1NG276500, Pavir.J772900, Pavir.2NG376700, Pavir.7NG046000, Pavir.9KG213700, Pavir.2NG537600, Pavir.3NG172500, Pavir.3KG568200, Pavir.6KG048500, Pavir.8KG223100, Pavir.J548200, Pavir.9NG505600, Pavir.1NG391100, Pavir.8KG393600, Pavir.9NG508400,
Pavir.9NG058400, Pavir.9KG057600, Pavir.6NG121700, Pavir.4KG165000, Pavir.2NG258400, Pavir.1KG555600, Pavir.3KG124300, Pavir.9NG698900, Pavir.5KG090300, Pavir.J780100, Pavir.4NG281200, Pavir.2NG310900, Pavir.2NG492100, Pavir.4KG164200, Pavir.J413900, Pavir.2NG262000, Pavir.2NG126200, Pavir.6NG085000, Pavir.4NG176700, Pavir.5KG745000, Pavir.5KG703700, Pavir.2NG219200, Pavir.4KG090500, Pavir.8KG219000, Pavir.8KG210500,
Pavir.4NG246100, Pavir.4KG351700, Pavir.J282200, Pavir.6NG101900, Pavir.8KG101400, Pavir.7KG382900, Pavir.1KG015900, Pavir.2KG551100, Pavir.4KG220200, Pavir.5KG780300, Pavir.J479900, Pavir.9NG114500, Pavir.9KG123200, Pavir.9NG853600, Pavir.4NG334500, Pavir.6KG364800, Pavir.2KG310400, Pavir.5NG260000, Pavir.5KG460400, Pavir.1KG517000, Pavir.5NG136200, Pavir.8KG354700, Pavir.2NG170600, Pavir.6NG112300, Pavir.9NG432500,
Pavir.2NG539800, Pavir.6KG143800, Pavir.3KG420900, Pavir.J616900, Pavir.2KG398500, Pavir.3KG417900, Pavir.5KG227500, Pavir.4KG106500, Pavir.2NG507000, Pavir.5KG221200, Pavir.5KG100600, Pavir.5KG186700, Pavir.5KG124300, Pavir.3KG006800, Pavir.6NG284500, Pavir.1NG124800, Pavir.4NG201300, Pavir.9KG585500, Pavir.7NG437900, Pavir.6KG185200, Pavir.2KG399200, Pavir.3KG115300, Pavir.3KG063700, Pavir.7KG379900, Pavir.4KG169300,
Pavir.8KG062100, Pavir.4KG089800, Pavir.1KG289000, Pavir.3KG231300, Pavir.9NG198300, Pavir.9NG425300, Pavir.7NG225300, Pavir.4KG374100, Pavir.2KG140200, Pavir.5NG247300, Pavir.8NG244300, Pavir.5KG592800, Pavir.3KG106300, Pavir.1KG276000, Pavir.9NG385600, Pavir.9NG570000, Pavir.9NG330800, Pavir.2NG484500, Pavir.3KG201900, Pavir.8NG114300, Pavir.8NG331600, Pavir.J758500, Pavir.J572600, Pavir.7KG017000, Pavir.5NG611700,
Pavir.6KG187300, Pavir.3NG264300, Pavir.1NG285200, Pavir.8KG245100, Pavir.9NG632200, Pavir.9KG236200, Pavir.2KG431700, Pavir.1KG071900, Pavir.7KG105200, Pavir.9KG459600, Pavir.3NG233500, Pavir.4KG017200, Pavir.2KG292700, Pavir.7KG339700, Pavir.2KG108500, Pavir.9NG213800, Pavir.7KG079700, Pavir.J296800, Pavir.9KG549600, Pavir.1NG472400, Pavir.8KG271800, Pavir.9NG489000, Pavir.7NG246300, Pavir.4KG391400, Pavir.7NG143900
